Organism: Nonomuraea soli. Proteins placed by automatic annotation (unreviewed entries).

Sub-pathway: 2-amino-4-hydroxy-6-hydroxymethyl-7,8-dihydropteridine diphosphate from 7,8-dihydroneopterin triphosphate
Step 3 of 4: dihydroneopterin aldolase (EC 4.1.2.25). Genes: HNR30_003503 (A0A7W0HQT5)
  7,8-dihydroneopterin = 6-hydroxymethyl-7,8-dihydropterin + glycolaldehyde [RHEA:10540]
Step 4 of 4: 2-amino-4-hydroxy-6-hydroxymethyldihydropteridine diphosphokinase (EC 2.7.6.3). Genes: HNR30_003504 (A0A7W0HQP0)
  6-hydroxymethyl-7,8-dihydropterin + ATP = (7,8-dihydropterin-6-yl)methyl diphosphate + AMP + H(+) [RHEA:11412]

Sub-pathway: 7,8-dihydrofolate from 2-amino-4-hydroxy-6-hydroxymethyl-7,8-dihydropteridine diphosphate and 4-aminobenzoate
Step 1 of 2: dihydropteroate synthase (EC 2.5.1.15). Genes: HNR30_003501 (A0A7W0CJM7)
  (7,8-dihydropterin-6-yl)methyl diphosphate + 4-aminobenzoate = 7,8-dihydropteroate + diphosphate [RHEA:19949]

Sub-pathway: 5,6,7,8-tetrahydrofolate from 7,8-dihydrofolate
Step 1 of 1: dihydrofolate reductase (EC 1.5.1.3). Genes: HNR30_009252 (A0A7W0CV03)
  (6S)-5,6,7,8-tetrahydrofolate + NADP(+) = 7,8-dihydrofolate + NADPH + H(+) [RHEA:15009]

Not placed at a step:
Other members. Genes: HNR30_002008 (A0A7W0CGA5)

Pathway: tetrahydrofolate biosynthesis (cofactor biosynthesis) in Nonomuraea soli.
